Pathway: Peptidoglycan biosynthesis - Taylorella equigenitalis 14/56
KEGG pathway teg00550
Organism: Taylorella equigenitalis 14/56 (Prokaryotes > Bacteria > Betaproteobacteria > Taylorella)
Derived from the reference map by orthology, which does not show that the pathway is active here.
Class: Metabolism > Glycan biosynthesis and metabolism

[Reactions]
* UDP-N-acetyl-alpha-D-glucosamine => UDP-N-acetyl-3-(1-carboxyvinyl)-D-glucosamine. Phosphoenolpyruvate + UDP-N-acetyl-alpha-D-glucosamine <=> UDP-N-acetyl-3-(1-carboxyvinyl)-D-glucosamine + Orthophosphate (R00660, EC 2.5.1.7). Catalysed by UDP-N-acetylglucosamine 1-carboxyvinyltransferase: murA (KUK_0776).
* UDP-N-acetyl-3-(1-carboxyvinyl)-D-glucosamine => UDP-N-acetylmuramate. UDP-N-acetylmuramate + NAD+ <=> UDP-N-acetyl-3-(1-carboxyvinyl)-D-glucosamine + NADH + H+ (R03191, EC 1.3.1.98). Catalysed by UDP-N-acetylmuramate dehydrogenase: murB (KUK_1394).
* UDP-N-acetylmuramate => UDP-N-acetylmuramoyl-L-alanine. ATP + UDP-N-acetylmuramate + L-Alanine <=> ADP + Orthophosphate + UDP-N-acetylmuramoyl-L-alanine (R03193, EC 6.3.2.8). Catalysed by UDP-N-acetylmuramate--alanine ligase: murC (KUK_0725).
* UDP-N-acetylmuramoyl-L-alanine => UDP-N-acetylmuramoyl-L-alanyl-D-glutamate. ATP + UDP-N-acetylmuramoyl-L-alanine + D-Glutamate <=> ADP + Orthophosphate + UDP-N-acetylmuramoyl-L-alanyl-D-glutamate (R02783, EC 6.3.2.9). Catalysed by UDP-N-acetylmuramoylalanine--D-glutamate ligase: murD (KUK_0371).
* UDPMurNAc(oyl-L-Ala-D-gamma-Glu-L-Lys-D-Ala-D-Ala) + di-trans,poly-cis-Undecaprenyl phosphate => MurAc(oyl-L-Ala-D-gamma-Glu-L-Lys-D-Ala-D-Ala)-diphospho-undecaprenol. UDPMurNAc(oyl-L-Ala-D-gamma-Glu-L-Lys-D-Ala-D-Ala) + di-trans,poly-cis-Undecaprenyl phosphate <=> UMP + MurAc(oyl-L-Ala-D-gamma-Glu-L-Lys-D-Ala-D-Ala)-diphospho-undecaprenol (R05629, EC 2.7.8.13). Catalysed by phospho-N-acetylmuramoyl-pentapeptide-transferase: murX (KUK_0370).
* MurAc(oyl-L-Ala-D-gamma-Glu-L-Lys-D-Ala-D-Ala)-diphospho-undecaprenol => Undecaprenyl-diphospho-N-acetylmuramoyl-(N-acetylglucosamine)-L-alanyl-gamma-D-glutamyl-L-lysyl-D-alanyl-D-alanine. MurAc(oyl-L-Ala-D-gamma-Glu-L-Lys-D-Ala-D-Ala)-diphospho-undecaprenol + UDP-N-acetyl-alpha-D-glucosamine <=> Undecaprenyl-diphospho-N-acetylmuramoyl-(N-acetylglucosamine)-L-alanyl-gamma-D-glutamyl-L-lysyl-D-alanyl-D-alanine + UDP (R05662, EC 2.4.1.227). Catalysed by UDP-N-acetylglucosamine--N-acetylmuramyl-(pentapeptide) pyrophosphoryl-undecaprenol N-acetylglucosamine transferase: murG (KUK_0724).
* UDP-N-acetylmuramoyl-L-alanyl-D-glutamate => UDP-N-acetylmuramoyl-L-alanyl-gamma-D-glutamyl-meso-2,6-diaminopimelate. ATP + UDP-N-acetylmuramoyl-L-alanyl-D-glutamate + meso-2,6-Diaminoheptanedioate <=> ADP + Orthophosphate + UDP-N-acetylmuramoyl-L-alanyl-gamma-D-glutamyl-meso-2,6-diaminopimelate (R02788, EC 6.3.2.13). Catalysed by MurE/MurF fusion protein: murE (KUK_0369).
* UDP-N-acetylmuramoyl-L-alanyl-gamma-D-glutamyl-meso-2,6-diaminopimelate + D-Alanyl-D-alanine => UDP-N-acetylmuramoyl-L-alanyl-D-glutamyl-6-carboxy-L-lysyl-D-alanyl-D-alanine. ATP + UDP-N-acetylmuramoyl-L-alanyl-gamma-D-glutamyl-meso-2,6-diaminopimelate + D-Alanyl-D-alanine <=> ADP + Orthophosphate + UDP-N-acetylmuramoyl-L-alanyl-D-glutamyl-6-carboxy-L-lysyl-D-alanyl-D-alanine (R04617, EC 6.3.2.10). Catalysed by MurE/MurF fusion protein: murE.
* UDP-N-acetylmuramoyl-L-alanyl-D-glutamyl-6-carboxy-L-lysyl-D-alanyl-D-alanine + di-trans,poly-cis-Undecaprenyl phosphate => Undecaprenyl-diphospho-N-acetylmuramoyl-L-alanyl-D-glutamyl-meso-2,6-diaminopimeloyl-D-alanyl-D-alanine. UDP-N-acetylmuramoyl-L-alanyl-D-glutamyl-6-carboxy-L-lysyl-D-alanyl-D-alanine + di-trans,poly-cis-Undecaprenyl phosphate <=> UMP + Undecaprenyl-diphospho-N-acetylmuramoyl-L-alanyl-D-glutamyl-meso-2,6-diaminopimeloyl-D-alanyl-D-alanine (R05630, EC 2.7.8.13). Catalysed by phospho-N-acetylmuramoyl-pentapeptide-transferase: murX.
* Undecaprenyl-diphospho-N-acetylmuramoyl-L-alanyl-D-glutamyl-meso-2,6-diaminopimeloyl-D-alanyl-D-alanine => Undecaprenyl-diphospho-N-acetylmuramoyl-(N-acetylglucosamine)-L-alanyl-D-glutamyl-meso-2,6-diaminopimeloyl-D-alanyl-D-alanine. Undecaprenyl-diphospho-N-acetylmuramoyl-L-alanyl-D-glutamyl-meso-2,6-diaminopimeloyl-D-alanyl-D-alanine + UDP-N-acetyl-alpha-D-glucosamine <=> Undecaprenyl-diphospho-N-acetylmuramoyl-(N-acetylglucosamine)-L-alanyl-D-glutamyl-meso-2,6-diaminopimeloyl-D-alanyl-D-alanine + UDP (R05032, EC 2.4.1.227). Catalysed by UDP-N-acetylglucosamine--N-acetylmuramyl-(pentapeptide) pyrophosphoryl-undecaprenol N-acetylglucosamine transferase: murG.
* UDP-N-acetyl-3-(1-carboxyvinyl)-D-glucosamine => UDP-N-acetylmuramate. UDP-N-acetylmuramate + NADP+ <=> UDP-N-acetyl-3-(1-carboxyvinyl)-D-glucosamine + NADPH + H+ (R03192, EC 1.3.1.98). Catalysed by UDP-N-acetylmuramate dehydrogenase: murB.
* D-Alanine <=> D-Alanyl-D-alanine. ATP + 2 D-Alanine <=> ADP + Orthophosphate + D-Alanyl-D-alanine (R01150, EC 6.3.2.4). Catalysed by D-alanine-D-alanine ligase: ddlB (KUK_0726).
* trans,trans-Farnesyl diphosphate => di-trans,poly-cis-Undecaprenyl diphosphate. trans,trans-Farnesyl diphosphate + 8 Isopentenyl diphosphate <=> di-trans,poly-cis-Undecaprenyl diphosphate + 8 Diphosphate (R06447, EC 2.5.1.31). Catalysed by undecaprenyl diphosphate synthase: uppS (KUK_0636).
* di-trans,poly-cis-Undecaprenyl diphosphate => di-trans,poly-cis-Undecaprenyl phosphate. di-trans,poly-cis-Undecaprenyl diphosphate + H2O <=> di-trans,poly-cis-Undecaprenyl phosphate + Orthophosphate (R05627, EC 3.6.1.27). Catalysed by undecaprenyl-diphosphatase: uppP (KUK_0462); undecaprenyl-diphosphatase: KUK_0488.

[Other genes on the map]
* KUK_0798: penicillin-binding protein 1a [K05366; EC 2.4.99.28, 3.4.16.4]
* mrdA (KUK_0717): penicillin-binding protein [K05515; EC 3.4.16.4]
* ftsI (KUK_0368): cell division protein FtsI [K03587; EC 3.4.16.4]
* KUK_1068: putative penicillin-binding protein [K07258; EC 3.4.16.4]
